Entner-Doudoroff pathway in Pleionea HL-JVS1

Genome GCF_031198435.1 (Gammaproteobacteria); 1 of 1 orthologous groups present.

- Eda, 2-keto-3-deoxy-6-phosphogluconate aldolase (COG0800; EC 4.1.2.14): Q9312_RS18465 (WP_309202331.1, 212 aa)
  2-dehydro-3-deoxy-6-phospho-D-gluconate = D-glyceraldehyde 3-phosphate + pyruvate
